Virion - Herpesvirus - Ctenopharyngodon idella (grass carp)
KEGG pathway cide03266
Organism: Ctenopharyngodon idella (grass carp) (Eukaryotes > Animals > Fishes > Cypriniformes)
The steps and any description are KEGG's general ones. This genome's genes are matched to them by orthology.
Class: Genetic Information Processing > Information processing in viruses

Genes:
* ide (127525125): insulysin [K01408; EC 3.4.24.56]
* nectin1b (127499622): nectin cell adhesion molecule 1b [K06081]
* nectin1a (127504191): nectin cell adhesion molecule 1a isoform X1 [K06081]
* itga5 (127504742): integrin alpha-5 [K06484]
* itgb3a (127509660): integrin beta-3a [K06493]
* itgb3b (127523850): integrin beta-3b [K06493]
* si:ch73-22o12.1 (127496977): nectin-2 isoform X1 [K06531]
* pvrl2l (127501172): PVR cell adhesion molecule related 2 like isoform X1 [K06531]
* igf2r (127502758): cation-independent mannose-6-phosphate receptor [K06564]
